Proline biosynthesis in Chondrinema litorale WSW3-B12

Genome GCF_026250525.1 (Bacteroidota); 4 of 4 orthologous groups present.

- ProB, Glutamate 5-kinase (COG0263; EC 2.7.2.11): OQ292_RS02665 (WP_284684503.1, 365 aa)
- ProA, Gamma-glutamyl phosphate reductase (COG0014; EC 1.2.1.41): OQ292_RS02670 (WP_284684504.1, 416 aa)
- ProC, Pyrroline-5-carboxylate reductase (COG0345; EC 1.5.1.2): OQ292_RS11580 (WP_284682291.1, 270 aa)
- OCDMu, Ornithine cyclodeaminase (COG2423; EC 4.3.1.12): OQ292_RS13605 (WP_284682682.1, 319 aa), OQ292_RS15990 (WP_284683144.1, 323 aa)
